Organism: Candidatus Gracilibacteria bacterium HOT-871, genome GCA_002761215.1 (Other_Bacteria); 2 of 12 orthologous groups of one pathway present.

- MenH, 2-succinyl-6-hydroxy-2,4-cyclohexadiene-1-carboxylate synthase (COG0596; EC 4.2.99.20): BKN14_00115 (ATU04850.1, 343 aa), BKN14_00605 (ATU04944.1, 274 aa)
- MtnN, Futalosine hydrolase (COG0775; EC 3.2.2.26): BKN14_00940 (ATU05003.1, 231 aa)
Not found in this genome: MenF (COG1169), MenD (COG1165), MenC (COG1441), MenE/FadK (COG0318), MenB (COG0447), FadM (COG0824), MenA (COG1575), MqnA (COG1427), Add (COG1816), MqnD (COG2107)

Pathway or system: Menaquinone biosynthesis.
